MapMan bin: Cell wall organisation > pectin > rhamnogalacturonan I > modification and degradation > rhamnogalacturonan-I galactose oxidase (RUBY)
Species: Medicago truncatula
Database: MapMan bin assignment (PLAZA 5.0)
Identifier: 21.3.2.2.1
Parent bin: Cell wall organisation > pectin > rhamnogalacturonan I > modification and degradation

Genes assigned to this bin (3):
- Medtr1g023570
- Medtr6g004960
- Medtr3g113210
